Organism: Magnolia biondii
Source: MapMan bin assignment (PLAZA 5.0)

Genes assigned to this bin (1):
- MBI04_g06989_MAGBIO

MapMan bin: Vesicle trafficking > post-Golgi trafficking > clathrin coated vesicle (CCV) machinery > AP-4 vacuole cargo adaptor complex > small subunit sigma (AP4S)
Identifier: 22.3.1.5.4
Parent bin: Vesicle trafficking > post-Golgi trafficking > clathrin coated vesicle (CCV) machinery > AP-4 vacuole cargo adaptor complex
